# Amino acid metabolism > biosynthesis > aspartate family > aspartate-derived amino acids > lysine > hydroxy-tetrahydrodihydrodipicolinate synthase

Organism: Cardamine hirsuta
Source: MapMan bin assignment (PLAZA 5.0)

Genes assigned to this bin (2):
- CARHR140630
- CARHR171280

Identifier: 4.1.2.2.3.1
Parent bin: Amino acid metabolism > biosynthesis > aspartate family > aspartate-derived amino acids > lysine
